Homologous recombination - Cyanistes caeruleus (blue tit)
KEGG pathway ccae03440
Organism: Cyanistes caeruleus (blue tit) (Eukaryotes > Animals > Birds > Passeriformes)
Genes are placed on KEGG's reference pathway by orthology. The organism may not use every step.
Class: Genetic Information Processing > Replication and repair

Homologous recombination (HR) is essential for the accurate repair of DNA double-strand breaks (DSBs), potentially lethal lesions. HR takes place in the late S-G2 phase of the cell cycle and involves the generation of a single-stranded region of DNA, followed by strand invasion, formation of a Holliday junction, DNA synthesis using the intact strand as a template, branch migration and resolution. It is investigated that RecA/Rad51 family proteins play a central role. The breast cancer susceptibility protein Brca2 and the RecQ helicase BLM (Bloom syndrome mutated) are tumor suppressors that maintain genome integrity, at least in part, through HR.

## Interactions and regulation (reference wiring, genes placed by orthology)
- Key: -> activation, -| inhibition, => induced expression, =| repressed expression, --- binding, -+- dissociation, ..> indirect effect, -/- lost interaction, ... state change.
- ATM phosphorylates BRCA1
- BRCA1 --- BRIP1; BARD1; RBBP8; PALB2; ABRAXAS1
- BRCA1 is linked to BRCA2 (relation type not given)
- RBBP8 --- MRE11
- BRIP1 --- TOPBP1
- PALB2 --- BRCA2
- RAD50 --- MRE11; RBBP8
- RAD50 is linked to NBN (relation type not given)
- SYCP3 -| BRCA2

## Genes
- BRCA2 (111922973): breast cancer type 2 susceptibility protein isoform X1 [K08775]
- TOPBP1 (111923558): DNA topoisomerase 2-binding protein 1 [K10728]
- ATM (111924074): serine-protein kinase ATM isoform X1 [K04728; EC 2.7.11.1]
- RPA3 (111924401): replication protein A 14 kDa subunit [K10740]
- RAD54B (111924538): DNA repair and recombination protein RAD54B isoform X1 [K10877; EC 5.6.2.-]
- MRE11 (111924551): double-strand break repair protein MRE11 isoform X1 [K10865]
- NBN (111924564): nibrin [K10867]
- RBBP8 (111924936): DNA endonuclease RBBP8 isoform X1 [K20773; EC 3.1.-.-]
- XRCC2 (111925440): DNA repair protein XRCC2 [K10879]
- BABAM2 (111927628): BRISC and BRCA1-A complex member 2 [K12173]
- RAD52 (111927930): DNA repair protein RAD52 homolog isoform X1 [K10873]
- ABRAXAS1 (111928942): BRCA1-A complex subunit Abraxas 1 [K20774]
- XRCC3 (111929774): DNA repair protein XRCC3 isoform X1 [K10880]
- RAD51B (111930284): DNA repair protein RAD51 homolog 2 isoform X1 [K10869]
- RAD51 (111930505): DNA repair protein RAD51 homolog 1 [K04482]
- SSBP1 (111931376): single-stranded DNA-binding protein, mitochondrial [K03111]
- BARD1 (111931696): BRCA1-associated RING domain protein 1 [K10683]
- RAD54L (111933096): DNA repair and recombination protein RAD54-like isoform X1 [K10875; EC 5.6.2.-]
- BLM (111933945): LOW QUALITY PROTEIN: Bloom syndrome protein [K10901; EC 5.6.2.4]
- UIMC1 (111935456): BRCA1-A complex subunit RAP80 isoform X1 [K20775]
- RAD50 (111935623): LOW QUALITY PROTEIN: DNA repair protein RAD50 [K10866; EC 3.6.-.-]
- TOP3A (111936149): DNA topoisomerase 3-alpha [K03165; EC 5.6.2.1]
- PALB2 (111936203): partner and localizer of BRCA2 [K10897]
- SYCP3 (111936211): synaptonemal complex protein 3 isoform X1 [K19528]
- TOP3B (111936536): DNA topoisomerase 3-beta-1 isoform X1 [K03165; EC 5.6.2.1]
- EME1 (111937346): crossover junction endonuclease EME1 isoform X1 [K10882; EC 3.1.22.-]
- RAD51D (111937718): DNA repair protein RAD51 homolog 4 isoform X1 [K10871]
- RPA1 (111937751): replication protein A 70 kDa DNA-binding subunit [K07466]
- RAD51C (111937821): DNA repair protein RAD51 homolog 3 [K10870]
- BRIP1 (111937838): Fanconi anemia group J protein isoform X1 [K15362; EC 5.6.2.3]
- POLD2 (111938785): DNA polymerase delta subunit 2 [K02328]
- BRCA1 (111940108): breast cancer type 1 susceptibility protein isoform X1 [K10605; EC 2.3.2.27]
- BRCC3 (111942139): lys-63-specific deubiquitinase BRCC36 [K11864; EC 3.4.19.-]
- POLD3 (111942493): DNA polymerase delta subunit 3 isoform X1 [K03504]
- MRE11 (111944419): double-strand break repair protein MRE11-like [K10865]
- RPA2 (111945322): replication protein A 32 kDa subunit [K10739]
